Path2Models BMID000000141305: Pentose and glucuronate interconversions
Organism: Laccaria bicolor (strain S238N-H82 / ATCC MYA-4686)
7 reactions and 10 genes.
The model assigns no subsystems; reactions are grouped by the KEGG pathway of their KEGG reaction, so a group may be only a fragment of its pathway. Arrows are two-way because the pipeline did not curate directions.

reaction | equation | compartment | EC | gene rule | PMID
MNXR4653_i: D-Ribulose-5-phosphate 3-epimerase | D-xylulose 5-phosphate(2-) <=> D-ribulose 5-phosphate(2-) | intracellular | 5.1.3.1 | LACBIDRAFT_227985 | -
MNXR35620_i: ATP:D-xylulose 5-phosphotransferase | H(+) + D-xylulose 5-phosphate(2-) + ADP <=> ATP + D-Xylulose | intracellular | 2.7.1.17 | LACBIDRAFT_303596 | -
MNXR37123_i: UTP:alpha-D-glucose-1-phosphate uridylyltransferase | H(+) + diphosphate(3-) + UDP-D-glucose(2-) <=> H(+) + UTP (3-) + alpha-D-glucose 1-phosphate(2-) | intracellular | 2.7.7.9 | LACBIDRAFT_184494 | -
MNXR35715_i: Pectin pectylhydrolase | H2O + a pectin <=> methanol + Pectate | intracellular | 3.1.1.11 | LACBIDRAFT_245379 or LACBIDRAFT_315258 | -
MNXR5727_i: 2,5-dioxopentanoate:NADP+ 5-oxidoreductase | H2O + NADP(+) + 2,5-dioxopentanoate <=> 2 H(+) + 2-oxoglutarate + NADPH | intracellular | 1.2.1.-, 1.2.1.26, 1.2.1.3 | LACBIDRAFT_188764 or LACBIDRAFT_191009 or LACBIDRAFT_256254 | -
MNXR24865_i: UDP-glucose:NAD+ 6-oxidoreductase | H2O + UDP-D-glucose(2-) + 2 NAD(+) <=> 3 H(+) + 2 NADH(2-) + UDP-alpha-D-glucuronate(3-) | intracellular | 1.1.1.22 | LACBIDRAFT_317263 | -
MNXR6834_i: 2-Dehydro-3-deoxy-D-gluconate:NAD+ 5-oxidoreductase | H(+) + NADH(2-) + 3-deoxy-D-glycero-hexo-2,5-diulosonate <=> 2-dehydro-3-deoxy-D-gluconate + NAD(+) | intracellular | 1.1.1.125, 1.1.1.127 | LACBIDRAFT_235362 | -